L-methionine biosynthesis via de novo pathway in Sinorhizobium meliloti 1021

Class: Amino-acid biosynthesis. Proteins placed by automatic annotation (unreviewed entries).

Sub-pathway: L-homocysteine from O-succinyl-L-homoserine
Step 1 of 1. Genes: metZ (SMc02217, Q92S95)
  O-succinyl-L-homoserine + hydrogen sulfide = L-homocysteine + succinate [RHEA:27826]

Sub-pathway: L-homoserine from L-aspartate
Step 1 of 3: aspartate kinase (EC 2.7.2.4). Genes: lysC (SMc02438, Q92MK3)
  L-aspartate + ATP = 4-phospho-L-aspartate + ADP [RHEA:23776]
Step 2 of 3: aspartate-semialdehyde dehydrogenase (EC 1.2.1.11). Genes: asd (SMc04410, Q92KY2)
  L-aspartate 4-semialdehyde + phosphate + NADP(+) = 4-phospho-L-aspartate + NADPH + H(+) [RHEA:24284]

Sub-pathway: L-methionine from L-homocysteine (MetH route)
Step 1 of 1: methionine synthase (EC 2.1.1.13). Genes: metH (SMc03112, Q92LQ0)
  (6S)-5-methyl-5,6,7,8-tetrahydrofolate + L-homocysteine = (6S)-5,6,7,8-tetrahydrofolate + L-methionine [RHEA:11172]

Not placed at a step:
Other members. Genes: thrA (SMc00293, Q92PL9)
